FAD biosynthesis in Sphingomonas carotinifaciens

Class: Cofactor biosynthesis. Proteins placed by automatic annotation (unreviewed entries).

Sub-pathway: FAD from FMN
Step 1 of 1: FAD synthase (EC 2.7.7.2); riboflavin kinase (EC 2.7.1.26). Genes: SAMN05216557_101491 (A0A1G7FPI4)
  FMN + ATP + H(+) = FAD + diphosphate [RHEA:17237]
  riboflavin + ATP = FMN + ADP + H(+) [RHEA:14357]
